One subsystem of Gut microbiome atlas model msp_1644, a genome-scale metabolic model of unclassified Ruminococcaceae (metagenomic species pangenome msp_1644): 13 reactions.
The model file names no subsystems; reactions are grouped by the subsystem or pathway that their identifiers have in BiGG, VMH, KEGG or MetaCyc, so a group may be only a fragment of its pathway.

reaction | equation | compartment | EC | gene rule | PMID
ATP:L-aspartate 4-phosphotransferase | ATP + L-Aspartate + H+ ⇌ ADP + 4-Phospho-L-aspartate | cytosol | 2.7.2.4 | - | -
L-Aspartate-4-semialdehyde:NADP+ oxidoreductase (phosphorylating) | NADP + Phosphate + L-Aspartate4-semialdehyde ⇌ NADPH + 4-Phospho-L-aspartate | cytosol | 1.2.1.11 | - | -
5,10-Methylenetetrahydrofolate:glycine hydroxymethyltransferase | H2O + Glycine + 5-10-Methylenetetrahydrofolate ⇌ L-Serine + Tetrahydrofolate | cytosol | 2.1.2.1 | - | -
L-Serine hydro-lyase (adding indoleglycerol-phosphate) | L-Serine + Indoleglycerol phosphate → H2O + L-Tryptophan + Glyceraldehyde3-phosphate | cytosol | 4.2.1.20 | - | -
L-Cystathionine Lysteine-lyase (deaminating) | H2O + Cystathionine ⇌ NH3 + L-Cysteine + 2-Oxobutyrate | cytosol | 4.4.1.1 | - | -
L-Threonine:NAD+ oxidoreductase | NADH + H+ + L-2-Amino-acetoacetate → NAD + L-Threonine | cytosol | 1.1.1.103 | - | -
O-Phospho-L-homoserine phospho-lyase (adding water) | H2O + O-Phospho-L-homoserine → Phosphate + H+ + L-Threonine | cytosol | 4.2.3.1, 4.2.99.2 | - | -
dihydrolipoylprotein:NAD+ oxidoreductase | NAD + Dihydrolipolprotein ⇌ NADH + H+ + Lipoylprotein | cytosol | 1.8.1.4 | - | -
Glycine:2-oxoglutarate aminotransferase | 2-Oxoglutarate + Glycine ⇌ L-Glutamate + Glyoxalate | cytosol | 2.6.1.4 | - | -
3-Phosphoserine:2-oxoglutarate aminotransferase | 2-Oxoglutarate + phosphoserine ⇌ L-Glutamate + 3-Phosphonooxypyruvate | cytosol | 2.6.1.52 | - | -
L-2,4-diaminobutyrate:2-oxoglutarate 4-aminotransferase | L-Glutamate + L-Aspartate4-semialdehyde ⇌ 2-Oxoglutarate + L-2,4-Diaminobutyrate | cytosol | 2.6.1.76 | - | -
L-2,4-diaminobutanoate carboxy-lyase | H+ + L-2,4-Diaminobutyrate → CO2 + 1,3-Propanediamine | cytosol | 4.1.1.86 | - | -
3-Phospho-D-glycerate:NAD+ 2-oxidoreductase | NADH + H+ + 3-Phosphonooxypyruvate → NAD + 3-Phosphoglycerate | cytosol | 1.1.1.95 | - | -

Subsystem: Glycine, serine and threonine metabolism